Organism: Nautilia profundicola AmH. Proteins placed by automatic annotation (unreviewed entries).

Other members. Genes: NAMH_1652 (B9L6P4)

Pathway: protein glycosylation (protein modification) in Nautilia profundicola AmH.
